Fatty acid biosynthesis in Pseudomonas saponiphila

Class: Lipid metabolism. Proteins placed by automatic annotation (unreviewed entries).

Member: enoyl-[acyl-carrier-protein] reductase (NADH) (EC 1.3.1.9); trans-2-enoyl-CoA reductase (NAD(+)) (EC 1.3.1.44). Genes: fabV (SAMN05216178_2784, A0A1H4NCE2)
  a 2,3-saturated acyl-[ACP] + NAD(+) = a (2E)-enoyl-[ACP] + NADH + H(+) [RHEA:10240]
  a 2,3-saturated acyl-CoA + NAD(+) = a (2E)-enoyl-CoA + NADH + H(+) [RHEA:18177]
Member: beta-ketoacyl-[acyl-carrier-protein] synthase III (EC 2.3.1.180). Genes: fabH (SAMN05216178_1070, A0A1H4K5S2)
  malonyl-[ACP] + acetyl-CoA + H(+) = 3-oxobutanoyl-[ACP] + CO2 + CoA [RHEA:12080]
Member: 3-hydroxyacyl-[acyl-carrier-protein] dehydratase (EC 4.2.1.59); trans-2-decenoyl-[acyl-carrier-protein] isomerase (EC 5.3.3.14). Genes: fabA (SAMN05216178_4371, A0A1H4RVS1)
  a (3R)-hydroxyacyl-[ACP] = a (2E)-enoyl-[ACP] + H2O [RHEA:13097]
  (3R)-hydroxydecanoyl-[ACP] = (2E)-decenoyl-[ACP] + H2O [RHEA:41860]
  (2E)-decenoyl-[ACP] = (3Z)-decenoyl-[ACP] [RHEA:23568]
Member: 3-oxoacyl-[acyl-carrier-protein] reductase (EC 1.1.1.100). Genes: SAMN05216178_4311 (A0A1H4RRC3)
  a (3R)-hydroxyacyl-[ACP] + NADP(+) = a 3-oxoacyl-[ACP] + NADPH + H(+) [RHEA:17397]
Member: beta-ketoacyl-[acyl-carrier-protein] synthase I (EC 2.3.1.41). Genes: SAMN05216178_4372 (A0A1H4RVV6)
  a fatty acyl-[ACP] + malonyl-[ACP] + H(+) = a 3-oxoacyl-[ACP] + holo-[ACP] + CO2 [RHEA:22836]
  (3Z)-decenoyl-[ACP] + malonyl-[ACP] + H(+) = 3-oxo-(5Z)-dodecenoyl-[ACP] + holo-[ACP] + CO2 [RHEA:54940]
Member: beta-ketoacyl-[acyl-carrier-protein] synthase I (EC 2.3.1.41); beta-ketoacyl-[acyl-carrier-protein] synthase II (EC 2.3.1.179). Genes: SAMN05216178_2650 (A0A1H4N1Z4), SAMN05216178_4309 (A0A1H4RR97)
  a fatty acyl-[ACP] + malonyl-[ACP] + H(+) = a 3-oxoacyl-[ACP] + holo-[ACP] + CO2 [RHEA:22836]
  (9Z)-hexadecenoyl-[ACP] + malonyl-[ACP] + H(+) = 3-oxo-(11Z)-octadecenoyl-[ACP] + holo-[ACP] + CO2 [RHEA:55040]
Other members. Genes: SAMN05216178_1432 (A0A1H4KNR3), acpP (SAMN05216178_4310, A0A1H4RRK3), SAMN05216178_5208 (A0A1H4W2U8), SAMN05216178_5205 (A0A1H4W497), SAMN05216178_5415 (A0A1H4WH09)
